Organism: Cellulomonas cellasea. Proteins placed by automatic annotation (unreviewed entries).

Other members. Genes: CCE01nite_03560 (A0A4Y3KR38)

Pathway: L-arabinan degradation (glycan metabolism) in Cellulomonas cellasea.
